# KEGG_PROTEIN_ARGININE_N-METHYLTRANSFERASE_6

Organism: Populus trichocarpa
Source: PlantGSEA

protein arginine N-methyltransferase 6

Genes (1):
Potri.007G000300
